Gluconeogenesis in Aptenodytes forsteri

Class: Carbohydrate biosynthesis. Proteins placed by automatic annotation (unreviewed entries).

Member: phosphoenolpyruvate carboxykinase (GTP) (EC 4.1.1.32). Genes: AS27_03208 (A0A087QRZ9)
  oxaloacetate + GTP = phosphoenolpyruvate + GDP + CO2 [RHEA:10388]
  L-seryl-[protein] + GTP = O-phospho-L-seryl-[protein] + GDP + H(+) [RHEA:64020]
Member: fructose-bisphosphatase (EC 3.1.3.11). Genes: AS27_03037 (A0A087QHD1), AS27_03038 (A0A087QHD2)
  beta-D-fructose 1,6-bisphosphate + H2O = beta-D-fructose 6-phosphate + phosphate [RHEA:11064]
Member: glucose-6-phosphatase (EC 3.1.3.9). Genes: AS27_11254 (A0A087QJA8), AS27_06660 (A0A087QTL4)
  D-glucose 6-phosphate + H2O = D-glucose + phosphate [RHEA:16689]
Member: triose-phosphate isomerase (EC 5.3.1.1); methylglyoxal synthase (EC 4.2.3.3). Genes: AS27_05493 (A0A087RHA4)
  D-glyceraldehyde 3-phosphate = dihydroxyacetone phosphate [RHEA:18585]
  dihydroxyacetone phosphate = methylglyoxal + phosphate [RHEA:17937]
